Organism: Glycine max
Source: MapMan bin assignment (PLAZA 5.0)

Genes assigned to this bin (4):
Glyma.11G237700, LOC100792022, LOC100812003, LOC102662893

MapMan bin: Cell cycle organisation > DNA replication > elongation > DNA polymerase epsilon complex > catalytic component POL2/POLE1
Identifier: 13.2.3.3.1
Parent bin: Cell cycle organisation > DNA replication > elongation > DNA polymerase epsilon complex
